AGORA2 Providencia burhodogranariea DSM 19968: Beta-alanine metabolism
Organism: Providencia burhodogranariea DSM 19968
5 reactions and 3 genes.
Reactions are grouped by the subsystem they have in other AGORA2 strains.

1. Aminobutyraldehyde Dehydrogenase, EC 1.2.1.-, 1.2.1.19, 1.2.1.3
   4-Aminobutanal + H2O + NAD+ -> 4-Aminobutanoate + 2 H+ + NADH  (cytoplasm)
   Genes: OOA_RS06615
   Rhea 19108; KEGG R02549; MetaNetX MNXR95191

2. 4-Aminobutyraldehyde:nad[c]+ oxidoreductase, EC 1.2.1.3
   4-Aminobutanal + H2O + NADP+ <-> 4-Aminobutanoate + 2 H+ + NADPH  (cytoplasm)
   Genes: OOA_RS06615
   MetaNetX MNXR14923

3. Aspartate 1-Decarboxylase, EC 4.1.1.11, 4.1.1.15
   L-aspartate + H+ -> beta-alanine + CO2  (cytoplasm)
   Genes: OOA_RS00515
   Rhea 19500; KEGG R00489; MetaNetX MNXR96077

4. B-alanine-pyruvate aminotransferase, EC 2.6.1.18
   beta-alanine + Pyruvate <-> L-alanine + 3-oxopropanoate  (cytoplasm)
   Genes: OOA_RS14005
   MetaNetX MNXR738

5. Beta-Aminopropion Aldehyde:NAD+ Oxidoreductase
   beta-Aminopropion aldehyde + H2O + NAD+ -> beta-alanine + 2 H+ + NADH  (cytoplasm)
   Genes: OOA_RS06615
   MetaNetX MNXR95891